Lanosterol biosynthesis in Nothobranchius furzeri

Class: Terpene metabolism. Proteins placed by automatic annotation (unreviewed entries).

Sub-pathway: lanosterol from farnesyl diphosphate
Step 1 of 3: squalene synthase (EC 2.5.1.21). Genes: FDFT1 (A0A8C6KMX4)
  2 (2E,6E)-farnesyl diphosphate + NADPH + H(+) = squalene + 2 diphosphate + NADP(+) [RHEA:32295]
  2 (2E,6E)-farnesyl diphosphate + NADH + H(+) = squalene + 2 diphosphate + NAD(+) [RHEA:32299]
  presqualene diphosphate + NADPH + H(+) = squalene + diphosphate + NADP(+) [RHEA:22232]
  2 (2E,6E)-farnesyl diphosphate = presqualene diphosphate + diphosphate [RHEA:22672]
  presqualene diphosphate + NADH + H(+) = squalene + diphosphate + NAD(+) [RHEA:22228]
Step 1 of 3: squalene synthase (EC 2.5.1.21). Genes: FDFT1 (A0A1A8AVG8)
  2 (2E,6E)-farnesyl diphosphate + NADPH + H(+) = squalene + 2 diphosphate + NADP(+) [RHEA:32295]
  2 (2E,6E)-farnesyl diphosphate + NADH + H(+) = squalene + 2 diphosphate + NAD(+) [RHEA:32299]
  2 (2E,6E)-farnesyl diphosphate = presqualene diphosphate + diphosphate [RHEA:22672]
  presqualene diphosphate + NADH + H(+) = squalene + diphosphate + NAD(+) [RHEA:22228]
  presqualene diphosphate + NADPH + H(+) = squalene + diphosphate + NADP(+) [RHEA:22232]
Step 2 of 3: squalene monooxygenase (EC 1.14.14.17). Genes: SQLE (A0A8C6M5A8)
  squalene + reduced [NADPH--hemoprotein reductase] + O2 = (S)-2,3-epoxysqualene + oxidized [NADPH--hemoprotein reductase] + H2O + H(+) [RHEA:25282]
